Peptidoglycan biosynthesis in Mageeibacillus indolicus UPII9-5

Class: Cell wall biogenesis. Proteins placed by automatic annotation (unreviewed entries).

Member: D-alanine--D-alanine ligase (EC 6.3.2.4). Genes: ddl (HMPREF0868_0353, D3R0I4)
  2 D-alanine + ATP = D-alanyl-D-alanine + ADP + phosphate + H(+) [RHEA:11224]
Member: UDP-N-acetylmuramate dehydrogenase (EC 1.3.1.98). Genes: murB (HMPREF0868_1263, D3R2Y2)
  UDP-N-acetyl-alpha-D-muramate + NADP(+) = UDP-N-acetyl-3-O-(1-carboxyvinyl)-alpha-D-glucosamine + NADPH + H(+) [RHEA:12248]
Member: UDP-N-acetylglucosamine 1-carboxyvinyltransferase (EC 2.5.1.7). Genes: murA (HMPREF0868_1280, D3R2Z5)
  phosphoenolpyruvate + UDP-N-acetyl-alpha-D-glucosamine = UDP-N-acetyl-3-O-(1-carboxyvinyl)-alpha-D-glucosamine + phosphate [RHEA:18681]
Member: UDP-N-acetylmuramate--L-alanine ligase (EC 6.3.2.8). Genes: murC (HMPREF0868_0900, D3R206)
  UDP-N-acetyl-alpha-D-muramate + L-alanine + ATP = UDP-N-acetyl-alpha-D-muramoyl-L-alanine + ADP + phosphate + H(+) [RHEA:23372]
Member: peptidoglycan glycosyltransferase (EC 2.4.99.28). Genes: HMPREF0868_0031 (D3QZN1)
  [GlcNAc-(1->4)-Mur2Ac(oyl-L-Ala-gamma-D-Glu-L-Lys-D-Ala-D-Ala)](n)-di-trans,octa-cis-undecaprenyl diphosphate + beta-D-GlcNAc-(1->4)-Mur2Ac(oyl-L-Ala-gamma-D-Glu-L-Lys-D-Ala-D-Ala)-di-trans,octa-cis-undecaprenyl diphosphate = [GlcNAc-(1->4)-Mur2Ac(oyl-L-Ala-gamma-D-Glu-L-Lys-D-Ala-D-Ala)](n+1)-di-trans,octa-cis-undecaprenyl diphosphate + di-trans,octa-cis-undecaprenyl diphosphate + H(+) [RHEA:23708]
Member: UDP-N-acetylmuramoyl-tripeptide--D-alanyl-D-alanine ligase (EC 6.3.2.10). Genes: murF (HMPREF0868_0338, D3R0G9)
  D-alanyl-D-alanine + UDP-N-acetyl-alpha-D-muramoyl-L-alanyl-gamma-D-glutamyl-meso-2,6-diaminopimelate + ATP = UDP-N-acetyl-alpha-D-muramoyl-L-alanyl-gamma-D-glutamyl-meso-2,6-diaminopimeloyl-D-alanyl-D-alanine + ADP + phosphate + H(+) [RHEA:28374]
Member: phospho-N-acetylmuramoyl-pentapeptide-transferase (EC 2.7.8.13). Genes: mraY (HMPREF0868_0339, D3R0H0)
  UDP-N-acetyl-alpha-D-muramoyl-L-alanyl-gamma-D-glutamyl-meso-2,6-diaminopimeloyl-D-alanyl-D-alanine + di-trans,octa-cis-undecaprenyl phosphate = di-trans,octa-cis-undecaprenyl diphospho-N-acetyl-alpha-D-muramoyl-L-alanyl-D-glutamyl-meso-2,6-diaminopimeloyl-D-alanyl-D-alanine + UMP [RHEA:28386]
Member: undecaprenyldiphospho-muramoylpentapeptide beta-N-acetylglucosaminyltransferase (EC 2.4.1.227). Genes: murG (HMPREF0868_0341, D3R0H2)
  di-trans,octa-cis-undecaprenyl diphospho-N-acetyl-alpha-D-muramoyl-L-alanyl-D-glutamyl-meso-2,6-diaminopimeloyl-D-alanyl-D-alanine + UDP-N-acetyl-alpha-D-glucosamine = di-trans,octa-cis-undecaprenyl diphospho-[N-acetyl-alpha-D-glucosaminyl-(1->4)]-N-acetyl-alpha-D-muramoyl-L-alanyl-D-glutamyl-meso-2,6-diaminopimeloyl-D-alanyl-D-alanine + UDP + H(+) [RHEA:31227]
Member: lipid II isoglutaminyl synthase (glutamine-hydrolyzing) (EC 6.3.5.13); glutaminase (EC 3.5.1.2). Genes: gatD (HMPREF0868_0879, D3R1Y5)
  beta-D-GlcNAc-(1->4)-Mur2Ac(oyl-L-Ala-gamma-D-Glu-L-Lys-D-Ala-D-Ala)-di-trans,octa-cis-undecaprenyl diphosphate + L-glutamine + ATP + H2O = beta-D-GlcNAc-(1->4)-Mur2Ac(oyl-L-Ala-D-isoglutaminyl-L-Lys-D-Ala-D-Ala)-di-trans,octa-cis-undecaprenyl diphosphate + L-glutamate + ADP + phosphate + H(+) [RHEA:57928]
  L-glutamine + H2O = L-glutamate + NH4(+) [RHEA:15889]
Member: lipid II isoglutaminyl synthase (glutamine-hydrolyzing) (EC 6.3.5.13). Genes: murT (HMPREF0868_0878, D3R1Y4)
  beta-D-GlcNAc-(1->4)-Mur2Ac(oyl-L-Ala-gamma-D-Glu-L-Lys-D-Ala-D-Ala)-di-trans,octa-cis-undecaprenyl diphosphate + L-glutamine + ATP + H2O = beta-D-GlcNAc-(1->4)-Mur2Ac(oyl-L-Ala-D-isoglutaminyl-L-Lys-D-Ala-D-Ala)-di-trans,octa-cis-undecaprenyl diphosphate + L-glutamate + ADP + phosphate + H(+) [RHEA:57928]
  beta-D-GlcNAc-(1->4)-Mur2Ac(oyl-L-Ala-gamma-D-Glu-L-Lys-D-Ala-D-Ala)-di-trans,octa-cis-undecaprenyl diphosphate + ATP = beta-D-GlcNAc-(1->4)-Mur2Ac(oyl-L-Ala-gamma-D-O-P-Glu-L-Lys-D-Ala-D-Ala)-di-trans,octa-cis-undecaprenyl diphosphate + ADP [RHEA:59488]
  beta-D-GlcNAc-(1->4)-Mur2Ac(oyl-L-Ala-gamma-D-O-P-Glu-L-Lys-D-Ala-D-Ala)-di-trans,octa-cis-undecaprenyl diphosphate + NH4(+) = beta-D-GlcNAc-(1->4)-Mur2Ac(oyl-L-Ala-D-isoglutaminyl-L-Lys-D-Ala-D-Ala)-di-trans,octa-cis-undecaprenyl diphosphate + phosphate + H(+) [RHEA:57932]
Member: UDP-N-acetyl-alpha-D-muramoyl-L-alanyl-L-glutamate epimerase (EC 5.1.1.23). Genes: murL (HMPREF0868_1153, D3R2N0)
  UDP-N-acetyl-alpha-D-muramoyl-L-alanyl-L-glutamate + ATP + H2O = UDP-N-acetyl-alpha-D-muramoyl-L-alanyl-D-glutamate + AMP + diphosphate + H(+) [RHEA:58812]
Other members. Genes: HMPREF0868_0383 (D3R0L4), murE (HMPREF0868_0484, D3R0V7)
